Organism: Trichococcus shcherbakoviae subsp. psychrophilus. Proteins placed by automatic annotation (unreviewed entries).

Sub-pathway: sn-glycerol 3-phosphate from glycerol
Step 1 of 1: glycerol kinase (EC 2.7.1.30). Genes: glpK (FHK04_11130, A0A5C5E7H9)
  glycerol + ATP = sn-glycerol 3-phosphate + ADP + H(+) [RHEA:21644]

Pathway: glycerol degradation via glycerol kinase pathway (polyol metabolism) in Trichococcus shcherbakoviae subsp. psychrophilus.
